Pathway: Methane metabolism - Mycobacterium lentiflavum
KEGG pathway mlw00680
Organism: Mycobacterium lentiflavum (Prokaryotes > Bacteria > Actinomycetota > Mycobacterium)
Derived from the reference map by orthology, which does not show that the pathway is active here.
Class: Metabolism > Energy metabolism

Methane is metabolized principally by methanotrophs and methanogens in the global carbon cycle. Methanotrophs consume methane as the only source of carbon, while methanogens produce methane as a metabolic byproduct. Methylotrophs, which are microorganisms that can obtain energy for growth by oxidizing one-carbon compounds, such as methanol and methane, are situated between methanotrophs and methanogens. Methanogens can obtain energy for growth by converting a limited number of substrates to methane under anaerobic conditions. Three types of methanogenic pathways are known: CO2 to methane, methanol to methane, and acetate to methane. Methanogens use 2-mercaptoethanesulfonate (CoM; coenzyme M) as the terminal methyl carrier in methanogenesis and have four enzymes for CoM biosynthesis. Coenzyme B-Coenzyme M heterodisulfide reductase (Hdr), requiring for the final reaction steps of methanogenic pathway, is divided into two types: cytoplasmic HdrABC in most methanogens and membrane-bound HdrED in Methanosarcina species. In methanotrophs and methyltrophs methane is oxidized to form formaldehyde, which is at the diverging point for further oxidation to CO2 for energy source and assimilation for biosynthesis. There are three pathways that convert formaldehyde to C2 or C3 compounds: serine pathway, ribulose monophosphate pathway, and xylulose monophosphate pathway. The first two pathways are found in prokaryotes and the third is found in yeast. As a special case of methylotrophs, various amines can be used as carbon sources in trimethylamine metabolism.

Serine biosynthesis, glycerate-3P => serine (module M00020, complete in this genome):
Step 1: 3-Phospho-D-glycerate => 3-Phosphonooxypyruvate. 3-Phospho-D-glycerate + NAD+ <=> 3-Phosphonooxypyruvate + NADH + H+ (R01513, EC 1.1.1.95). Catalysed by D-3-phosphoglycerate dehydrogenase / 2-oxoglutarate reductase: MJO58_04995, serA (MJO58_08545).
Step 2: 3-Phosphonooxypyruvate => O-Phospho-L-serine. O-Phospho-L-serine + 2-Oxoglutarate <=> 3-Phosphonooxypyruvate + L-Glutamate (R04173, EC 2.6.1.52). Catalysed by phosphoserine aminotransferase: serC (MJO58_23185).
Step 3: O-Phospho-L-serine => L-Serine. O-Phospho-L-serine + H2O <=> L-Serine + Orthophosphate (R00582, EC 3.1.3.3). Catalysed by phosphoserine phosphatase: serB (MJO58_08060).

F420 biosynthesis, archaea (module M00378, partly present):
Step 1: 5-Amino-6-(1-D-ribitylamino)uracil => 5-Amino-5-(4-hydroxybenzyl)-6-(D-ribitylimino)-5,6-dihydrouracil. 5-Amino-6-(1-D-ribitylamino)uracil + L-Tyrosine + S-Adenosyl-L-methionine <=> 5-Amino-5-(4-hydroxybenzyl)-6-(D-ribitylimino)-5,6-dihydrouracil + Iminoglycine + L-Methionine + 5'-Deoxyadenosine (R12161, EC 2.5.1.147). Catalysed by FO synthase: MJO58_21010.
Step 2: 5-Amino-5-(4-hydroxybenzyl)-6-(D-ribitylimino)-5,6-dihydrouracil => 7,8-Didemethyl-8-hydroxy-5-deazariboflavin. 5-Amino-5-(4-hydroxybenzyl)-6-(D-ribitylimino)-5,6-dihydrouracil + S-Adenosyl-L-methionine <=> 7,8-Didemethyl-8-hydroxy-5-deazariboflavin + Ammonia + L-Methionine + 5'-Deoxyadenosine (R12162, EC 4.3.1.32). Catalysed by FO synthase: MJO58_21010.
Step 3: New starting compound: (2S)-2-Phospholactate => (2S)-Lactyl-2-diphospho-5'-guanosine. (2S)-2-Phospholactate + GTP <=> (2S)-Lactyl-2-diphospho-5'-guanosine + Diphosphate (R09397, EC 2.7.7.68). Catalysed by 2-phospho-L-lactate/phosphoenolpyruvate guanylyltransferase: cofC (MJO58_08615).
Step 4: (2S)-Lactyl-2-diphospho-5'-guanosine + 7,8-Didemethyl-8-hydroxy-5-deazariboflavin => Coenzyme F420-0. 7,8-Didemethyl-8-hydroxy-5-deazariboflavin + (2S)-Lactyl-2-diphospho-5'-guanosine <=> Coenzyme F420-0 + GMP (R09398, EC 2.7.8.28). Catalysed by LPPG:FO 2-phospho-L-lactate transferase: cofD (MJO58_06220).
Step 5: Coenzyme F420-0 => Coenzyme F420-1. Coenzyme F420-0 + GTP + L-Glutamate <=> Coenzyme F420-1 + GDP + Orthophosphate (R09399, EC 6.3.2.31). Catalysed by dehydro coenzyme F420 reductase / coenzyme F420-0:L-glutamate ligase / coenzyme F420-1:gamma-L-glutamate ligase: MJO58_06215.
Step 6: Coenzyme F420-1 => Coenzyme F420. Coenzyme F420-1 + GTP + L-Glutamate <=> Coenzyme F420 + GDP + Orthophosphate (R09400, EC 6.3.2.34). Catalysed by dehydro coenzyme F420 reductase / coenzyme F420-0:L-glutamate ligase / coenzyme F420-1:gamma-L-glutamate ligase: MJO58_06215.

Formaldehyde assimilation, ribulose monophosphate pathway (module M00345, partly present):
Step 1: D-Ribulose 5-phosphate + Formaldehyde => D-arabino-Hex-3-ulose 6-phosphate. Reaction R05338. No gene is listed for this step.
Step 2: D-arabino-Hex-3-ulose 6-phosphate => D-Fructose 6-phosphate. Reaction R05339. No gene is listed for this step.
Step 3: D-Fructose 6-phosphate => D-Fructose 1,6-bisphosphate. ATP + D-Fructose 6-phosphate <=> ADP + D-Fructose 1,6-bisphosphate (R00756, EC 2.7.1.11). Catalysed by 6-phosphofructokinase 2: MJO58_15495; ATP-dependent phosphofructokinase / diphosphate-dependent phosphofructokinase: MJO58_08490.
Step 4: D-Fructose 1,6-bisphosphate <=> D-Glyceraldehyde 3-phosphate. D-Fructose 1,6-bisphosphate <=> Glycerone phosphate + D-Glyceraldehyde 3-phosphate (R01068, EC 4.1.2.13). Catalysed by fructose-bisphosphate aldolase, class I: MJO58_00810; fructose-bisphosphate aldolase, class II: fbaA (MJO58_03110).

Further reactions:
* Glycine => L-Serine. 5,10-Methylenetetrahydrofolate + Glycine + H2O <=> Tetrahydrofolate + L-Serine (R00945, EC 2.1.2.1). Catalysed by glycine hydroxymethyltransferase: MJO58_21495.
* 2-Phospho-D-glycerate <=> Phosphoenolpyruvate. 2-Phospho-D-glycerate <=> Phosphoenolpyruvate + H2O (R00658, EC 4.2.1.11). Catalysed by enolase 1/2/3: eno (MJO58_21770).
* Phosphoenolpyruvate => Oxaloacetate. Orthophosphate + Oxaloacetate <=> H2O + Phosphoenolpyruvate + CO2 (R00345, EC 4.1.1.31). Catalysed by phosphoenolpyruvate carboxylase: ppc (MJO58_11255).
* Oxaloacetate => (S)-Malate. (S)-Malate + NAD+ <=> Oxaloacetate + NADH + H+ (R00342, EC 1.1.1.37). Catalysed by malate dehydrogenase: MJO58_20675.
* Acetate <=> Acetyl phosphate. ATP + Acetate <=> ADP + Acetyl phosphate (R00315, EC 2.7.2.1). Catalysed by acetate kinase: MJO58_03255.
* Acetyl phosphate <=> Acetyl-CoA. Acetyl-CoA + Orthophosphate <=> CoA + Acetyl phosphate (R00230, EC 2.3.1.8). Catalysed by phosphate acetyltransferase: pta (MJO58_03250).
* Acetate <=> Acetyl-CoA. ATP + Acetate + CoA <=> AMP + Diphosphate + Acetyl-CoA (R00235, EC 6.2.1.1). Catalysed by acetyl-CoA synthetase: acsA (MJO58_15265), acs (MJO58_25580).
* (2R)-3-Sulfolactate => 3-Sulfopyruvate. (2R)-3-Sulfolactate + NAD+ <=> 3-Sulfopyruvate + NADH + H+ (R07136, EC 1.1.1.37). Catalysed by malate dehydrogenase: MJO58_20675.
* D-Fructose 1,6-bisphosphate => D-Fructose 6-phosphate. D-Fructose 1,6-bisphosphate + H2O <=> D-Fructose 6-phosphate + Orthophosphate (R00762, EC 3.1.3.11). Catalysed by fructose-1,6-bisphosphatase II: glpX (MJO58_21460).
* L-Serine => 5,10-Methylenetetrahydromethanopterin. L-Serine + 5,6,7,8-Tetrahydromethanopterin <=> 5,10-Methylenetetrahydromethanopterin + Glycine + H2O (R09099, EC 2.1.2.1). Catalysed by glycine hydroxymethyltransferase: MJO58_21495.
* 2-Phospho-D-glycerate <=> 3-Phospho-D-glycerate (R01518, EC 5.4.2.11). Catalysed by 2,3-bisphosphoglycerate-dependent phosphoglycerate mutase: MJO58_03805.
* Phosphoenolpyruvate => Enolpyruvoyl-2-diphospho-5'-guanosine. Phosphoenolpyruvate + GTP <=> Enolpyruvoyl-2-diphospho-5'-guanosine + Diphosphate (R12646, EC 2.7.7.105). Catalysed by 2-phospho-L-lactate/phosphoenolpyruvate guanylyltransferase: cofC.
* Enolpyruvoyl-2-diphospho-5'-guanosine + 7,8-Didemethyl-8-hydroxy-5-deazariboflavin => Dehydro coenzyme F420-0. Enolpyruvoyl-2-diphospho-5'-guanosine + 7,8-Didemethyl-8-hydroxy-5-deazariboflavin <=> GMP + Dehydro coenzyme F420-0 (R12648, EC 2.7.8.28). Catalysed by LPPG:FO 2-phospho-L-lactate transferase: cofD.
* Dehydro coenzyme F420-0 => Coenzyme F420-0. Coenzyme F420-0 + FMN <=> Dehydro coenzyme F420-0 + Reduced FMN (R12720, EC 1.3.8.17). Catalysed by dehydro coenzyme F420 reductase / coenzyme F420-0:L-glutamate ligase / coenzyme F420-1:gamma-L-glutamate ligase: MJO58_06215.
* Formate => CO2. Formate + NAD+ <=> H+ + CO2 + NADH (R00519, EC 1.17.1.9). Catalysed by formate dehydrogenase major subunit: MJO58_00820; formate dehydrogenase iron-sulfur subunit: MJO58_00825.
* Pyruvate => Phosphoenolpyruvate. ATP + Pyruvate + H2O <=> AMP + Phosphoenolpyruvate + Orthophosphate (R00199, EC 2.7.9.2). Catalysed by pyruvate, water dikinase: ppsA (MJO58_15505).
* S-(Hydroxymethyl)glutathione => S-Formylglutathione. S-(Hydroxymethyl)glutathione + NAD+ <=> S-Formylglutathione + NADH + H+ (R06983, EC 1.1.1.284). Catalysed by S-(hydroxymethyl)glutathione dehydrogenase / alcohol dehydrogenase: MJO58_17600, MJO58_24505.

Modules complete in this genome:
* Serine biosynthesis, glycerate-3P => serine (M00020)
